Organism: Physcomitrium patens
Source: MapMan bin assignment (MapMan 3, cosmoss V1.6)

Genes assigned to this bin (18):
Pp1s39_296V6.1, Pp1s10_175V6.1, Pp1s491_11V6.1, Pp1s52_213V6.1, Pp1s200_47V6.1, Pp1s2_288V6.2, Pp1s44_320V6.1, Pp1s322_39V6.1, Pp1s8_196V6.1, Pp1s14_64V6.1, Pp1s136_187V6.1, Pp1s2_288V6.1, Pp1s136_187V6.2, Pp1s31_76V6.1, Pp1s81_54V6.1, Pp1s128_143V6.1, Pp1s215_88V6.1, Pp1s39_296V6.2

MapMan bin: mitochondrial electron transport / ATP synthesis > cytochrome c reductase
Identifier: 9.5
Parent bin: mitochondrial electron transport / ATP synthesis
